# Isoleucine Biosynthesis (SMP0398463, PW409291)

Organism: Prevotella disiens FB035-09AN
Category: Metabolite Pathway / Metabolic
Propagated by homology from SMP0000838

## Summary
Isoleucine biosynthesis begins with L-threonine from the threonine biosynthesis pathway. L-threonine interacts with threonine dehydratase biosynthetic releasing water, a hydrogen ion and (2Z)-2-aminobut-2-enoate. The latter is isomerized into a 2-iminobutanoate which interacts with water and a hydrogen ion spontaneously, resulting in the release of ammonium and 2-ketobutyric acid. 2-ketobutyric acid reacts with pyruvic acid and hydrogen ions through an acetohydroxybutanoate synthase / acetolactate synthase 2 resulting in carbon dioxide and (S)-2-Aceto-2-hydroxybutanoic acid. (S)-2-Aceto-2-hydroxybutanoic acid is reduced by an NADPH driven acetohydroxy acid isomeroreductase releasing NADP and acetohydroxy acid isomeroreductase. The latter compound is dehydrated by a dihydroxy acid dehydratase resulting in 3-methyl-2-oxovaleric acid. This compound reacts in a reversible reaction with L-glutamic acid through a Branched-chain-amino-acid aminotransferase resulting in oxoglutaric acid and L-isoleucine. L-isoleucine can also be transported into the cytoplasm through two different methods: a branched chain amino acid ABC transporter or a branched chain amino acid transporter BrnQy.

## Reactions among these elements
1.  (2Z)-2-aminobut-2-enoate => 2-iminobutanoate
2. 2-iminobutanoate + Water + Hydrogen Ion => Ammonium + 2-Ketobutyric acid
3. 3-Methyl-2-oxovaleric acid <=> 2-Keto-3-methyl-valerate

## Proteins
Transporter; 3-oxoacyl-[acyl-carrier-protein] synthase 2; Uncharacterized protein; 2-succinyl-5-enolpyruvyl-6-hydroxy-3-cyclohexene-1-carboxylate synthase; D,D-heptose 1,7-bisphosphate phosphatase

## Genes in the diagram
menD, HMPREF9296_2342

## Compounds and other labels in the diagram
 (2Z)-2-aminobut-2-enoate; (R) 2,3-Dihydroxy-3-methylvalerate; (S)-2-Aceto-2-hydroxybutanoic acid; 2-iminobutanoate; 2-Keto-3-methyl-valerate; 2-Ketobutyric acid; 3-Methyl-2-oxovaleric acid; Adenosine diphosphate; Adenosine triphosphate; Ammonium; Carbon dioxide; Electron; Hydrogen Ion; L-Glutamic acid; L-Isoleucine; L-Threonine; NADP; NADPH; Oxoglutaric acid; Phosphate; Protein; Pyruvic acid; Sodium; Water